KBase model GCF_000346595.1: Histidine metabolism
Organism: Candidatus Liberibacter asiaticus str. gxpsy
9 reactions.
The model file names no subsystems; reactions are grouped by the subsystem or pathway that their identifiers have in BiGG, VMH, KEGG or MetaCyc, so a group may be only a fragment of its pathway.

1. 1-(5-phospho-D-ribosyl)-ATP:diphosphate phospho-alpha-D-ribosyl-transferase, EC 2.4.2.17
   ATP + PRPP -> PPi + H+ + Phosphoribosyl-ATP  (cytosol)

2. Phosphoribosyl-ATP pyrophosphohydrolase, EC 3.6.1.31
   H2O + Phosphoribosyl-ATP -> PPi + 2 H+ + Phosphoribosyl-AMP  (cytosol)

3. 1-(5-phospho-D-ribosyl)-AMP 1,6-hydrolase, EC 3.5.4.19
   H2O + Phosphoribosyl-AMP -> phosphoribosylformiminoaicar-phosphate  (cytosol)

4. N-(5'-Phospho-D-ribosylformimino)-5-amino-1- (5''-phospho-D-ribosyl)-4-imidazolecarboxamide ketol-isomerase, EC 5.3.1.16
   H+ + phosphoribosylformiminoaicar-phosphate -> phosphoribulosylformimino-AICAR-phosphate  (cytosol)

5. Imidazole-glycerol-3-phosphate synthase, EC 2.4.2.-, 4.1.3.-, 4.3.2.10
   L-Glutamine + phosphoribulosylformimino-AICAR-phosphate -> L-Glutamate + 2 H+ + D-erythro-imidazol-glycerol-phosphate + AICAR  (cytosol)

6. 5-Amino-2-oxopentanoate:2-oxoglutarate aminotransferase, EC 2.6.1.9
   L-Glutamate + imidazole acetol-phosphate -> 2-Oxoglutarate + L-histidinol-phosphate  (cytosol)

7. L-Histidinol-phosphate phosphohydrolase, EC 3.1.3.15
   H2O + L-histidinol-phosphate -> Phosphate + L-Histidinol  (cytosol)

8. L-Histidinol:NAD+ oxidoreductase, EC 1.1.1.23
   H2O + 2 NAD + L-Histidinol -> 2 NADH + 3 H+ + L-Histidine  (cytosol)

9. D-erythro-1-(Imidazol-4-yl)glycerol 3-phosphate hydro-lyase, EC 4.2.1.19
   D-erythro-imidazol-glycerol-phosphate -> H2O + imidazole acetol-phosphate  (cytosol)